Clusters of the STRING functional association network
Organism: Leishmania braziliensis

Mixed, incl. Nitronate monooxygenase, and Regulation of RNA biosynthetic process: LBRM_03_0790, LBRM_04_0910, LBRM_05_0590, LBRM_07_0820, LBRM_11_0250, LBRM_13_1330, LBRM_15_0480, LBRM_18_0990, LBRM_20_0540, LBRM_20_1060, LBRM_20_3150, LBRM_20_3740, LBRM_21_1500, LBRM_23_0610, LBRM_25_1670, LBRM_26_1580, LBRM_27_2600, LBRM_28_2000, LBRM_28_2590, LBRM_35_1520, LBRM_35_3530, LBRM_35_6300
Mixed, incl. Nitronate monooxygenase, and SNF2, N-terminal: LBRM_05_0590, LBRM_07_0820, LBRM_15_0480, LBRM_18_0990, LBRM_20_0540, LBRM_20_1060, LBRM_20_3740, LBRM_21_1500, LBRM_23_0610, LBRM_25_1670, LBRM_26_1580, LBRM_27_2600, LBRM_28_2000, LBRM_35_1520, LBRM_35_3530, LBRM_35_6300
Mixed, incl. SNF2, N-terminal, and DNA Damage Recognition in GG-NER: LBRM_05_0590, LBRM_15_0480, LBRM_20_3740, LBRM_23_0610, LBRM_25_1670, LBRM_26_1580, LBRM_27_2600, LBRM_28_2000, LBRM_35_1520, LBRM_35_3530, LBRM_35_6300
Cytosolic small ribosomal subunit, and Activation of the mRNA upon binding of the cap-binding complex and eIFs, and subsequent binding to 43S: LBRM_16_0150, LBRM_17_0020, LBRM_24_2150, LBRM_28_0560, LBRM_28_1080, LbrM34_V2.0430, LbrM35_V2.5370
Mixed, incl. Zinc finger, RING-type, eukaryotic, and Tetratricopeptide repeat: LBRM_05_0590, LBRM_23_0610, LBRM_25_1670, LBRM_26_1580, LBRM_27_2600, LBRM_28_2000
RNA 5-cap (guanine-N7)-methylation, and SAC3/GANP family: LBRM_11_0180, LBRM_12_0320, LBRM_22_0090, LBRM_32_1520, LBRM_35_0190
Mixed, incl. Stealth family, and TRIM45/56/19: LBRM_05_0170, LBRM_12_0920, LBRM_13_1230, LBRM_16_1020, LBRM_16_1030, LBRM_16_1050, LbrM_16_1740, LBRM_17_0270, LBRM_17_0800, LBRM_22_0390, LBRM_23_0310, LBRM_23_1130, LBRM_24_0480, LBRM_24_1120, LBRM_26_0960, LBRM_26_1320, LBRM_28_1400, LBRM_30_2050, LBRM_30_2310, LBRM_32_3650, LBRM_33_1750, LBRM_34_5330, LBRM_35_1690, LBRM_35_4090, LBRM_35_7080, LBRM_20_5620
Mixed, incl. TRIM45/56/19, and Stealth family: LBRM_05_0170, LBRM_12_0920, LBRM_16_1050, LbrM_16_1740, LBRM_17_0800, LBRM_22_0390, LBRM_23_0310, LBRM_24_0480, LBRM_24_1120, LBRM_26_0960, LBRM_26_1320, LBRM_28_1400, LBRM_30_2050, LBRM_30_2310, LBRM_32_3650, LBRM_35_4090, LBRM_35_7080, LBRM_20_5620
Mixed, incl. Male gamete fusion factor, and Integrin alpha, N-terminal: LBRM_15_0470, LBRM_21_0430, LBRM_24_2350, LBRM_30_1290, LBRM_31_0110, LBRM_34_0480
Catalytic domain of ctd-like phosphatases: LBRM_20_1280, LBRM_25_1590, LBRM_29_2370, LBRM_32_0160, LBRM_34_0230, LBRM_35_7130
Mixed, incl. PLAC8 family, and Ubiquitin carboxyl-terminal hydrolase: LBRM_17_1200, LBRM_18_0170, LBRM_20_0940, LBRM_21_0460, LBRM_25_0550, LBRM_30_1320, LBRM_30_1500, LBRM_30_1520, LBRM_30_1530, LBRM_32_1120, LBRM_34_2350
Eukaryotic 43S preinitiation complex: LBRM_17_1450, LBRM_20_2260, LBRM_28_2510, LBRM_30_3030, LBRM_32_2400, LBRM_35_4110, LBRM_35_7360
Ubiquitin carboxyl-terminal hydrolase, and PLAC8 family: LBRM_17_1200, LBRM_21_0460, LBRM_30_1320, LBRM_30_1530, LBRM_34_2350
Calcium ion binding, and Microfilament motor activity: LBRM_01_0020, LBRM_03_0280, LbrM_03_0980, LBRM_09_0950, LBRM_09_0960, LBRM_12_0070, LBRM_12_0310, LBRM_14_1390, LBRM_15_0970, LBRM_17_1520, LBRM_18_1470, LBRM_19_1810, LBRM_20_1000, LBRM_20_1210, LBRM_21_0290, LBRM_21_1920, LBRM_22_1310, LBRM_22_1290, LBRM_24_1490, LBRM_24_1500, LBRM_25_0430, LBRM_26_2470, LBRM_27_0700, LBRM_28_0840, LBRM_28_1460, LBRM_29_1120, LBRM_30_3400, LBRM_31_3370, LBRM_32_3440, LBRM_33_0680, LBRM_33_3530, LBRM_34_3870, LBRM_34_4050, LBRM_35_0310, LBRM_35_2200, LBRM_35_3100, LBRM_35_3910
Calcium ion binding, and Myosin filament: LBRM_01_0020, LBRM_03_0280, LbrM_03_0980, LBRM_09_0950, LBRM_09_0960, LBRM_12_0070, LBRM_12_0310, LBRM_15_0970, LBRM_17_1520, LBRM_18_1470, LBRM_19_1810, LBRM_21_0290, LBRM_21_1920, LBRM_22_1310, LBRM_22_1290, LBRM_24_1490, LBRM_24_1500, LBRM_26_2470, LBRM_27_0700, LBRM_28_0840, LBRM_28_1460, LBRM_29_1120, LBRM_30_3400, LBRM_31_3370, LBRM_32_3440, LBRM_34_3870, LBRM_34_4050, LBRM_35_0310, LBRM_35_2200, LBRM_35_3100, LBRM_35_3910
Myosin II complex, and Phosphatidylinositol signaling system: LBRM_03_0280, LBRM_09_0950, LBRM_09_0960, LBRM_12_0310, LBRM_15_0970, LBRM_17_1520, LBRM_21_0290, LBRM_22_1290, LBRM_24_1500, LBRM_27_0700, LBRM_28_0840, LBRM_31_3370, LBRM_34_3870, LBRM_35_3100, LBRM_35_3910
Phosphatidylinositol signaling system, and Myosin II complex: LBRM_03_0280, LBRM_09_0950, LBRM_09_0960, LBRM_12_0310, LBRM_15_0970, LBRM_21_0290, LBRM_27_0700, LBRM_28_0840, LBRM_34_3870, LBRM_35_3910
Phosphatidylinositol signaling system: LBRM_09_0950, LBRM_21_0290, LBRM_28_0840, LBRM_34_3870, LBRM_35_3910
Mixed, incl. Calcineurin complex, and FKBP-type peptidyl-prolyl cis-trans isomerase: LBRM_01_0020, LBRM_12_0070, LBRM_18_1470, LBRM_19_1810, LBRM_21_1920, LBRM_22_1310, LBRM_24_1490, LBRM_26_2470, LBRM_29_1120, LBRM_30_3400, LBRM_35_0310, LBRM_35_2200
Calcineurin complex, and FKBP-type peptidyl-prolyl cis-trans isomerase: LBRM_12_0070, LBRM_19_1810, LBRM_21_1920, LBRM_22_1310, LBRM_35_0310, LBRM_35_2200
Mixed, incl. Cilium-dependent cell motility, and Parkin co-regulated protein: LBRM_09_0360, LBRM_10_1260, LBRM_10_1300, LBRM_12_0530, LBRM_17_0150, LBRM_17_1250, LBRM_18_1240, LBRM_19_1400, LBRM_20_1150, LBRM_20_4040, LBRM_21_0440, LBRM_24_0100, LBRM_25_1320, LBRM_25_1780, LbrM_25_2410, LBRM_27_0940, LBRM_29_0580, LBRM_30_2100, LBRM_32_2120, LBRM_32_3150, LBRM_34_4660, LBRM_35_3560, LBRM_35_6710, LBRM_08_0890, LBRM_20_4490
Mixed, incl. Cilium-dependent cell motility, and Parkin co-regulated protein: LBRM_09_0360, LBRM_10_1260, LBRM_10_1300, LBRM_12_0530, LBRM_17_0150, LBRM_17_1250, LBRM_20_1150, LBRM_20_4040, LBRM_21_0440, LBRM_24_0100, LBRM_25_1320, LBRM_25_1780, LbrM_25_2410, LBRM_27_0940, LBRM_32_3150, LBRM_34_4660, LBRM_35_3560, LBRM_35_6710, LBRM_08_0890, LBRM_20_4490
Mixed, incl. Cilium-dependent cell motility, and Parkin co-regulated protein: LBRM_10_1260, LBRM_10_1300, LBRM_17_1250, LBRM_20_1150, LBRM_21_0440, LBRM_24_0100, LBRM_25_1320, LBRM_25_1780, LBRM_27_0940, LBRM_32_3150, LBRM_34_4660, LBRM_35_3560, LBRM_35_6710, LBRM_08_0890, LBRM_20_4490
Cilium-dependent cell motility, and Parkin co-regulated protein: LBRM_10_1260, LBRM_21_0440, LBRM_24_0100, LBRM_25_1320, LBRM_25_1780, LBRM_27_0940, LBRM_32_3150, LBRM_34_4660, LBRM_35_3560, LBRM_20_4490
Mixed, incl. CFA20 domain, and Parkin co-regulated protein: LBRM_10_1260, LBRM_21_0440, LBRM_25_1780, LBRM_32_3150, LBRM_35_3560
Mostly uncharacterized, incl. Microtubule-associated protein, Trypanosoma, and PKMTs methylate histone lysines: LBRM_03_0720, LBRM_04_0570, LBRM_05_0380, LBRM_05_0390, LBRM_05_0540, LBRM_06_0610, LBRM_07_0640, LBRM_10_1330, LBRM_12_0150, LBRM_14_0120, LBRM_16_0200, LBRM_17_0420, LBRM_18_0470, LBRM_20_2080, LBRM_20_2090, LBRM_20_2410, LBRM_20_4100, LBRM_22_0660, LBRM_23_1690, LBRM_24_0410, LBRM_24_2410, LBRM_25_1380, LbrM_25_2450, LBRM_26_0740, LBRM_26_1990, LBRM_27_2640, LBRM_27_2830, LBRM_28_3240, LBRM_29_0120, LBRM_29_0290, LBRM_29_0530, LBRM_29_2080, LBRM_31_0450, LBRM_31_2960, LBRM_32_0400, LBRM_32_4010, LBRM_32_4020, LBRM_33_1380, LBRM_33_2720, LBRM_34_0520, LBRM_34_0550, LBRM_34_0730, LBRM_34_2320, LBRM_34_3410, LBRM_34_3960, LBRM_35_2660, LBRM_35_5170, LBRM_35_6540, LBRM_20_4930, LBRM_20_5660, LBRM_35_5500
Mostly uncharacterized, incl. SUMO is proteolytically processed, and Microtubule-associated protein, Trypanosoma: LBRM_03_0720, LBRM_05_0390, LBRM_05_0540, LBRM_06_0610, LBRM_07_0640, LBRM_10_1330, LBRM_12_0150, LBRM_14_0120, LBRM_16_0200, LBRM_20_2080, LBRM_20_4100, LBRM_22_0660, LBRM_23_1690, LBRM_24_2410, LBRM_25_1380, LBRM_26_1990, LBRM_27_2640, LBRM_27_2830, LBRM_28_3240, LBRM_29_0120, LBRM_29_0290, LBRM_29_0530, LBRM_32_0400, LBRM_32_4010, LBRM_32_4020, LBRM_33_1380, LBRM_33_2720, LBRM_34_0520, LBRM_34_0550, LBRM_34_0730, LBRM_34_3960, LBRM_35_2660, LBRM_35_5170, LBRM_35_6540, LBRM_20_4930, LBRM_20_5660
Mostly uncharacterized, incl. SUMO is proteolytically processed, and Microtubule-associated protein, Trypanosoma: LBRM_03_0720, LBRM_05_0390, LBRM_06_0610, LBRM_07_0640, LBRM_10_1330, LBRM_16_0200, LBRM_20_2080, LBRM_20_4100, LBRM_22_0660, LBRM_23_1690, LBRM_24_2410, LBRM_25_1380, LBRM_26_1990, LBRM_27_2830, LBRM_28_3240, LBRM_29_0120, LBRM_32_0400, LBRM_33_1380, LBRM_34_0550, LBRM_34_0730, LBRM_34_3960
Mostly uncharacterized, incl. SUMO is proteolytically processed, and Microtubule-associated protein, Trypanosoma: LBRM_05_0390, LBRM_06_0610, LBRM_07_0640, LBRM_10_1330, LBRM_16_0200, LBRM_20_2080, LBRM_20_4100, LBRM_23_1690, LBRM_24_2410, LBRM_25_1380, LBRM_26_1990, LBRM_27_2830, LBRM_28_3240, LBRM_32_0400, LBRM_33_1380, LBRM_34_3960
Mixed, incl. SUMO is proteolytically processed, and WD repeat-containing protein WDR18/Ipi3/RID3: LBRM_07_0640, LBRM_10_1330, LBRM_16_0200, LBRM_20_2080, LBRM_20_4100, LBRM_24_2410, LBRM_26_1990, LBRM_27_2830, LBRM_28_3240, LBRM_32_0400
Mixed, incl. SUMO is proteolytically processed, and WD repeat-containing protein WDR18/Ipi3/RID3: LBRM_07_0640, LBRM_16_0200, LBRM_20_2080, LBRM_20_4100, LBRM_26_1990
Mostly uncharacterized, incl. Calponin homology domain, and IQ motif, EF-hand binding site: LBRM_05_0540, LBRM_12_0150, LBRM_14_0120, LBRM_29_0290, LBRM_29_0530, LBRM_32_4010, LBRM_33_2720, LBRM_35_2660, LBRM_35_5170, LBRM_35_6540, LBRM_20_4930, LBRM_20_5660
Mostly uncharacterized, incl. Calponin homology domain: LBRM_05_0540, LBRM_29_0530, LBRM_33_2720, LBRM_35_5170, LBRM_20_4930, LBRM_20_5660
Mostly uncharacterized, incl. Domain of unknown function DUF4139, and Microtubule-associated protein, Trypanosoma: LBRM_04_0570, LBRM_05_0380, LBRM_18_0470, LBRM_20_2410, LBRM_24_0410, LbrM_25_2450, LBRM_26_0740, LBRM_29_2080, LBRM_31_0450, LBRM_31_2960, LBRM_34_2320, LBRM_35_5500
Mixed, incl. Microtubule-associated protein, Trypanosoma, and IGP family C-type lectin domain: LBRM_05_0380, LBRM_18_0470, LBRM_26_0740, LBRM_31_0450, LBRM_31_2960, LBRM_35_5500
Mixed, incl. Ras GTPase GNL1-like, and Ribosomal protein L10e/L16: LBRM_04_0740, LBRM_19_0470, LBRM_26_0980, LBRM_26_1390, LBRM_30_2200, LBRM_33_0060
Mixed, incl. Domain of unknown function DUF4139, and DHHC palmitoyltransferase: LBRM_04_0570, LBRM_20_2410, LBRM_24_0410, LbrM_25_2450, LBRM_29_2080, LBRM_34_2320
Mostly uncharacterized, incl. Tyrosine-specific protein phosphatase, PTPase domain, and Serine-type endopeptidase activity: LBRM_03_0460, LBRM_04_0670, LBRM_06_0640, LBRM_06_0750, LBRM_07_0370, LBRM_09_0210, LBRM_09_0460, LBRM_11_0060, LBRM_13_0160, LBRM_13_1090, LBRM_15_0360, LBRM_15_0370, LBRM_15_0570, LBRM_16_1710, LBRM_16_1720, LBRM_17_0190, LBRM_17_0410, LBRM_17_0620, LBRM_17_1310, LBRM_21_0190, LBRM_22_0440, LBRM_24_0590, LBRM_25_0950, LBRM_26_1240, LBRM_26_1750, LBRM_26_2310, LBRM_27_1240, LBRM_27_1500, LBRM_27_1780, LBRM_28_2030, LBRM_28_2570, LBRM_28_2800, LBRM_29_2560, LBRM_30_2980, LBRM_31_1850, LBRM_31_2500, LBRM_31_2760, LBRM_31_2810, LbrM_31_3650, LBRM_32_0340, LBRM_32_0720, LBRM_32_2560, LBRM_32_3340, LBRM_32_3720, LBRM_33_1340, LBRM_33_1350, LBRM_33_2310, LBRM_33_2350, LBRM_33_2920, LBRM_35_0620, LBRM_35_2420, LBRM_35_4620, LBRM_35_5130, LBRM_35_5630, LBRM_35_6100
Mostly uncharacterized, incl. Tyrosine-specific protein phosphatase, PTPase domain, and Serine-type endopeptidase activity: LBRM_03_0460, LBRM_04_0670, LBRM_07_0370, LBRM_09_0210, LBRM_09_0460, LBRM_11_0060, LBRM_13_1090, LBRM_15_0360, LBRM_15_0370, LBRM_15_0570, LBRM_16_1710, LBRM_16_1720, LBRM_17_0410, LBRM_17_0620, LBRM_17_1310, LBRM_21_0190, LBRM_22_0440, LBRM_24_0590, LBRM_25_0950, LBRM_26_1240, LBRM_26_1750, LBRM_26_2310, LBRM_27_1240, LBRM_27_1500, LBRM_27_1780, LBRM_28_2030, LBRM_28_2570, LBRM_28_2800, LBRM_29_2560, LBRM_31_1850, LBRM_31_2500, LBRM_31_2760, LBRM_31_2810, LbrM_31_3650, LBRM_32_0720, LBRM_32_2560, LBRM_32_3340, LBRM_32_3720, LBRM_33_1340, LBRM_33_1350, LBRM_33_2310, LBRM_33_2350, LBRM_33_2920, LBRM_35_0620, LBRM_35_2420, LBRM_35_4620, LBRM_35_5130, LBRM_35_5630, LBRM_35_6100
Mostly uncharacterized, incl. Serine-type endopeptidase activity, and Alpha/beta hydrolase fold: LBRM_03_0460, LBRM_04_0670, LBRM_07_0370, LBRM_09_0210, LBRM_09_0460, LBRM_11_0060, LBRM_13_1090, LBRM_15_0360, LBRM_15_0370, LBRM_15_0570, LBRM_16_1710, LBRM_16_1720, LBRM_17_0410, LBRM_17_1310, LBRM_21_0190, LBRM_24_0590, LBRM_25_0950, LBRM_26_1240, LBRM_26_2310, LBRM_27_1240, LBRM_27_1500, LBRM_27_1780, LBRM_28_2030, LBRM_28_2570, LBRM_28_2800, LBRM_31_2500, LbrM_31_3650, LBRM_32_2560, LBRM_32_3720, LBRM_33_1340, LBRM_33_1350, LBRM_33_2920, LBRM_35_0620, LBRM_35_2420, LBRM_35_4620, LBRM_35_5630
